Organism: Penicillium griseofulvum. Proteins placed by automatic annotation (unreviewed entries).

Other members. Genes: PGRI_058280 (A0A135LLQ3)

Pathway: S-adenosylmethioninamine biosynthesis (amine and polyamine biosynthesis) in Penicillium griseofulvum.
